Mucin type O-Glycan biosynthesis in Anolis carolinensis
Subsystem of Path2Models BMID000000141339, a genome-scale metabolic model of Anolis carolinensis. It holds 9 reactions and 28 genes.
The model assigns no subsystems; reactions are grouped by the KEGG pathway of their KEGG reaction, so a group may be only a fragment of its pathway. Arrows are two-way because the pipeline did not curate directions.

reaction | equation | compartment | EC | gene rule | PMID
UDP-N-acetyl-D-glucosamine:O-oligosaccharide-glycoprotein (N-acetyl-D-glucosamine to N-acetyl-D-galactosamine of N-acetyl-beta-D-glucosaminyl-1,3-N-acetyl-D-galactosaminyl-R) beta-1,6-N-acetyl-D-glucosaminyltransferase | H(+) + UDP + N-Acetyl-beta-D-glucosaminyl-1,6-(N-acetyl-beta-D-glucosaminyl-1,3)-N-acetyl-D-galactosaminyl-R <-> UDP-N-acetyl-alpha-D-glucosamine(2-) + N-Acetyl-beta-D-glucosaminyl-1,3-N-acetyl-D-galactosaminyl-R | intracellular | 2.4.1.148 | gcnt3 | -
MNXR59961_i | UDP + MNXM9263 <-> UDP-N-acetyl-alpha-D-glucosamine(2-) + MNXM5996 | intracellular | 2.4.1.102, 2.4.1.148 | gcnt1 | -
MNXR16361_i | CMP-N-acetyl-beta-neuraminate + MNXM5996 <-> MNXM13343 + CMP | intracellular | 2.4.99.3 | st6galnac1 | -
MNXR59958_i | UDP + MNXM5996 <-> UDP-N-acetyl-alpha-D-galactosamine + Protein serine | intracellular | 2.4.1.41 | galnt5 or galntl6 or galnt1 or galnt14 or galnt11 or galnt16 or galnt7 or galnt4 or galnt15 or galnt3 or galnt13 or galnt12 or galnt6 or galnt9 or galnt18 or galnt10 or galnt2 | -
MNXR59959_i | UDP + Peptide beta-D-galactosyl-(1->3)-N-acetyl-alpha-D-galactosaminyl-L-serine <-> MNXM5996 + UDP-alpha-D-galactose | intracellular | 2.4.1.122 | LOC100554192 or c1galt1 or c1galt1c1 | -
MNXR60463_i | UDP-alpha-D-galactose + MNXM9263 <-> MNXM13371 + UDP | intracellular | 2.4.1.- | b4galt5 | -
MNXR59962_i | UDP + beta-D-Galactosyl-1,3-(N-acetyl-beta-D-glucosaminyl-1,6)-N-acetyl-D-galactosaminyl-R <-> UDP-N-acetyl-alpha-D-glucosamine(2-) + Peptide beta-D-galactosyl-(1->3)-N-acetyl-alpha-D-galactosaminyl-L-serine | intracellular | 2.4.1.102 | gcnt3 or gcnt1 or ankrd31 | -
MNXR36234_i | CMP-N-acetyl-beta-neuraminate + Peptide beta-D-galactosyl-(1->3)-N-acetyl-alpha-D-galactosaminyl-L-serine <-> CMP + α-N-acetylneuraminyl-2,3-β-D-galactosyl-1,3-N-acetyl-α-D-galactosaminyl-R | intracellular | 2.4.99.4 | st3gal1 or st3gal2 or LOC100563798 | -
MNXR36235_i | CMP-N-acetyl-beta-neuraminate + α-N-acetylneuraminyl-2,3-β-D-galactosyl-1,3-N-acetyl-α-D-galactosaminyl-R <-> MNXM13329 + CMP | intracellular | 2.4.99.3 | st6galnac1 | -